A KEGG organism pathway
Organism: Sulfurihydrogenibium sp. YO3AOP1 (Prokaryotes > Bacteria > Aquificota > Sulfurihydrogenibium)
Genes are placed on KEGG's reference pathway by orthology. The organism may not use every step.

Genes:
SYO3AOP1_1568: MutS2 family protein [K07456]
SYO3AOP1_0241: UvrD/REP helicase [K03657; EC 5.6.2.4]
SYO3AOP1_1057: single-stranded-DNA-specific exonuclease RecJ [K07462; EC 3.1.-.-]
SYO3AOP1_1690: single-strand binding protein [K03111]
SYO3AOP1_0632: DNA polymerase III, alpha subunit [K02337; EC 2.7.7.7]
SYO3AOP1_0963: DNA polymerase III, beta subunit [K02338; EC 2.7.7.7]
SYO3AOP1_1367: DNA polymerase III, subunits gamma and tau [K02343; EC 2.7.7.7]
SYO3AOP1_0179: DNA polymerase III, delta subunit [K02340; EC 2.7.7.7]
SYO3AOP1_0401: DNA polymerase III delta' subunit [K02341; EC 2.7.7.7]
SYO3AOP1_1544: Exonuclease RNase T and DNA polymerase III [K02342; EC 2.7.7.7]
SYO3AOP1_1438: DNA polymerase III, epsilon subunit [K02342; EC 2.7.7.7]
SYO3AOP1_1433: DNA ligase, NAD-dependent [K01972; EC 6.5.1.2]
SYO3AOP1_1090: DNA adenine methylase [K06223; EC 2.1.1.72]

The pathway described above: Mismatch repair - Sulfurihydrogenibium sp. YO3AOP1
KEGG pathway sul03430
Class: Genetic Information Processing > Replication and repair

DNA mismatch repair (MMR) is a highly conserved biological pathway that plays a key role in maintaining genomic stability. MMR corrects DNA mismatches generated during DNA replication, thereby preventing mutations from becoming permanent in dividing cells. MMR also suppresses homologous recombination and was recently shown to play a role in DNA damage signaling. Defects in MMR are associated with genome-wide instability, predisposition to certain types of cancer including HNPCC, resistance to certain chemotherapeutic agents, and abnormalities in meiosis and sterility in mammalian systems. The Escherichia coli MMR pathway has been extensively studied and is well characterized. In E. coli, the mismatch-activated MutS-MutL-ATP complex licenses MutH to incise the nearest unmethylated GATC sequence. UvrD and an exonuclease generate a gap. This gap is filled by pol III and DNA ligase. The GATC sites are then methylated by Dam. Several human MMR proteins have been identified based on their homology to E. coli MMR proteins. These include human homologs of MutS and MutL. Although E. coli MutS and MutL proteins are homodimers, human MutS and MutL homologs are heterodimers. The role of hemimethylated dGATC sites as a signal for strand discrimination is not conserved from E. coli to human. Human MMR is presumed to be nick-directed in vivo, and is thought to discriminate daughter and template strands using a strand-specific nick.
